# Protein homeostasis > ubiquitin-proteasome system > N-degron pathways > Arg/N-degron pathway > N-terminal modification > arginyl-tRNA-protein transferase (ATE)

Organism: Triticum dicoccoides
Source: MapMan bin assignment (PLAZA 5.0)

Genes assigned to this bin (2):
- LOC119281511 (arginyl-tRNA--protein transferase 2-like)
- LOC119346003 (arginyl-tRNA--protein transferase 1-like)

Identifier: 19.2.1.2.1.2
Parent bin: Protein homeostasis > ubiquitin-proteasome system > N-degron pathways > Arg/N-degron pathway > N-terminal modification
